Organism: Citrus clementina
Source: MapMan bin assignment (PLAZA 5.0)

Genes assigned to this bin (1):
- LOC18045196 (protein PLASTID REDOX INSENSITIVE 2, chloroplastic)

MapMan bin: RNA biosynthesis > organelle machinery > RNA polymerase activities > plastid-encoded RNA polymerase (PEP) complex > regulatory co-factor components > component PRIN2
Identifier: 15.6.1.2.3.9
Parent bin: RNA biosynthesis > organelle machinery > RNA polymerase activities > plastid-encoded RNA polymerase (PEP) complex > regulatory co-factor components
